# RNA processing > organelle machinery > RNA modification > C-to-U RNA editing > PPR-type RNA editing factor activities

Organism: Miscanthus sinensis
Source: MapMan bin assignment (PLAZA 5.0)

RNA processing > organelle machinery > RNA modification > C-to-U RNA editing > PPR-type RNA editing factor activities > RNA editing factor (SLO1) (2):
Misin01G232200, Misin02G225200

RNA processing > organelle machinery > RNA modification > C-to-U RNA editing > PPR-type RNA editing factor activities > RNA editing factor (MEF12) (1):
- Misin11G142200

RNA processing > organelle machinery > RNA modification > C-to-U RNA editing > PPR-type RNA editing factor activities > RNA editing factor (MEF13) (2):
Misin15G021500, Misin14G046000

RNA processing > organelle machinery > RNA modification > C-to-U RNA editing > PPR-type RNA editing factor activities > RNA editing factor (MEF14) (2):
Misin10G107200, Misin09G134300

RNA processing > organelle machinery > RNA modification > C-to-U RNA editing > PPR-type RNA editing factor activities > RNA editing factor (MEF18) (1):
Misin03G212200

RNA processing > organelle machinery > RNA modification > C-to-U RNA editing > PPR-type RNA editing factor activities > RNA editing factor (MEF21) (1):
Misin12G154600

RNA processing > organelle machinery > RNA modification > C-to-U RNA editing > PPR-type RNA editing factor activities > RNA editing factor (DYW2) (4):
Misin05G269900, Misin06G108800, Misin06G257600, Misin17G264100

RNA processing > organelle machinery > RNA modification > C-to-U RNA editing > PPR-type RNA editing factor activities > RNA editing factor (SLO2) (2):
- Misin11G083500
- Misin12G086400

RNA processing > organelle machinery > RNA modification > C-to-U RNA editing > PPR-type RNA editing factor activities > RNA editing factor (POCO) (4):
Misin03G082000, Misin04G079600, Misin05G130800, Misin06G113800

RNA processing > organelle machinery > RNA modification > C-to-U RNA editing > PPR-type RNA editing factor activities > RNA editing factor (MEF37) (1):
- Misin01G487300

RNA processing > organelle machinery > RNA modification > C-to-U RNA editing > PPR-type RNA editing factor activities > RNA editing factor (MEF29) (2):
- Misin19G065100
- Misin18G070400

RNA processing > organelle machinery > RNA modification > C-to-U RNA editing > PPR-type RNA editing factor activities > RNA editing factor (REME1) (2):
- Misin07G231800
- Misin07G232200

RNA processing > organelle machinery > RNA modification > C-to-U RNA editing > PPR-type RNA editing factor activities > RNA editing factor (REME2/PGL1) (1):
- Misin14G052600

RNA processing > organelle machinery > RNA modification > C-to-U RNA editing > PPR-type RNA editing factor activities > RNA editing factor (MEF35) (1):
- Misin16G141500

RNA processing > organelle machinery > RNA modification > C-to-U RNA editing > PPR-type RNA editing factor activities > RNA editing factor (OTP72) (2):
Misin06G394100, Misin07G250500

RNA processing > organelle machinery > RNA modification > C-to-U RNA editing > PPR-type RNA editing factor activities > RNA editing factor (OTP71) (2):
Misin05G164000 Misin06G157900

RNA processing > organelle machinery > RNA modification > C-to-U RNA editing > PPR-type RNA editing factor activities > RNA editing factor (OTP87) (2):
Misin03G165500, Misin04G191700

RNA processing > organelle machinery > RNA modification > C-to-U RNA editing > PPR-type RNA editing factor activities > RNA editing factor (MEF32) (1):
Misin16G139000

RNA processing > organelle machinery > RNA modification > C-to-U RNA editing > PPR-type RNA editing factor activities > RNA editing factor (MEF1) (1):
Misin06G205500

RNA processing > organelle machinery > RNA modification > C-to-U RNA editing > PPR-type RNA editing factor activities > RNA editing factor (MEF25) (2):
Misin01G294600, Misin02G284300

RNA processing > organelle machinery > RNA modification > C-to-U RNA editing > PPR-type RNA editing factor activities > RNA editing factor (SLG1) (2):
Misin11G089300, Misin12G090400

RNA processing > organelle machinery > RNA modification > C-to-U RNA editing > PPR-type RNA editing factor activities > RNA editing factor (DYW7) (2):
MisinT325200, MisinT541300

RNA processing > organelle machinery > RNA modification > C-to-U RNA editing > PPR-type RNA editing factor activities > RNA editing factor (DEK36) (2):
Misin01G075600, Misin02G046500

RNA processing > organelle machinery > RNA modification > C-to-U RNA editing > PPR-type RNA editing factor activities > RNA editing factor (SEL1/PDM1) (2):
- Misin01G259200
- Misin02G251400

RNA processing > organelle machinery > RNA modification > C-to-U RNA editing > PPR-type RNA editing factor activities > RNA editing factor (CLB19) (1):
- Misin07G514700

RNA processing > organelle machinery > RNA modification > C-to-U RNA editing > PPR-type RNA editing factor activities > RNA editing factor (ECB2/VAC1) (2):
- Misin16G243400
- Misin17G250900

RNA processing > organelle machinery > RNA modification > C-to-U RNA editing > PPR-type RNA editing factor activities > RNA editing factor (AEF1) (1):
- Misin12G225800

RNA processing > organelle machinery > RNA modification > C-to-U RNA editing > PPR-type RNA editing factor activities > RNA editing factor (CRR21) (1):
Misin06G180800

RNA processing > organelle machinery > RNA modification > C-to-U RNA editing > PPR-type RNA editing factor activities > RNA editing factor (CRR22) (2):
- Misin01G018400
- Misin02G003600

RNA processing > organelle machinery > RNA modification > C-to-U RNA editing > PPR-type RNA editing factor activities > RNA editing factor (CRR28) (1):
Misin04G070800

RNA processing > organelle machinery > RNA modification > C-to-U RNA editing > PPR-type RNA editing factor activities > RNA editing factor (ELI1) (1):
Misin03G031100

RNA processing > organelle machinery > RNA modification > C-to-U RNA editing > PPR-type RNA editing factor activities > RNA editing factor (OTP81) (2):
- Misin05G058900
- MisinT158200

RNA processing > organelle machinery > RNA modification > C-to-U RNA editing > PPR-type RNA editing factor activities > RNA editing factor (MEF7) (2):
- Misin05G183200
- MisinT352700

RNA processing > organelle machinery > RNA modification > C-to-U RNA editing > PPR-type RNA editing factor activities > RNA editing factor (OTP85) (2):
Misin01G051500, Misin02G035400

RNA processing > organelle machinery > RNA modification > C-to-U RNA editing > PPR-type RNA editing factor activities > RNA editing factor (OTP86) (1):
- Misin11G106900

RNA processing > organelle machinery > RNA modification > C-to-U RNA editing > PPR-type RNA editing factor activities > RNA editing factor (ECD1) (1):
Misin17G092000

RNA processing > organelle machinery > RNA modification > C-to-U RNA editing > PPR-type RNA editing factor activities > RNA editing factor (OTP90) (1):
Misin04G339500

RNA processing > organelle machinery > RNA modification > C-to-U RNA editing > PPR-type RNA editing factor activities > RNA editing factor (PPME) (2):
- Misin04G391600
- Misin03G310900

RNA processing > organelle machinery > RNA modification > C-to-U RNA editing > PPR-type RNA editing factor activities > RNA editing factor (DOT4) (2):
- Misin13G174600
- Misin07G241300

RNA processing > organelle machinery > RNA modification > C-to-U RNA editing > PPR-type RNA editing factor activities > RNA editing factor (MEF8-group) (2):
- Misin05G269900
- Misin06G257600

RNA processing > organelle machinery > RNA modification > C-to-U RNA editing > PPR-type RNA editing factor activities > RNA editing factor (PDM2) (1):
- Misin06G163900

RNA processing > organelle machinery > RNA modification > C-to-U RNA editing > PPR-type RNA editing factor activities > RNA editing factor (CRR2) (1):
Misin05G338200

RNA processing > organelle machinery > RNA modification > C-to-U RNA editing > PPR-type RNA editing factor activities > RNA editing factor (COD1) (2):
Misin19G027200 Misin18G028400

RNA processing > organelle machinery > RNA modification > C-to-U RNA editing > PPR-type RNA editing factor activities > RNA editing factor (MEF9) (2):
Misin18G102000, Misin19G100500

RNA processing > organelle machinery > RNA modification > C-to-U RNA editing > PPR-type RNA editing factor activities > RNA editing factor (MEF10) (1):
- Misin05G312400

RNA processing > organelle machinery > RNA modification > C-to-U RNA editing > PPR-type RNA editing factor activities > RNA editing factor (MEF11) (1):
Misin06G407300

Identifier: 16.11.3.3.4
Parent bin: RNA processing > organelle machinery > RNA modification > C-to-U RNA editing
Child terms with annotated genes: RNA processing > organelle machinery > RNA modification > C-to-U RNA editing > PPR-type RNA editing factor activities > RNA editing factor (SLO1) (2); RNA processing > organelle machinery > RNA modification > C-to-U RNA editing > PPR-type RNA editing factor activities > RNA editing factor (MEF12) (1); RNA processing > organelle machinery > RNA modification > C-to-U RNA editing > PPR-type RNA editing factor activities > RNA editing factor (MEF13) (2); RNA processing > organelle machinery > RNA modification > C-to-U RNA editing > PPR-type RNA editing factor activities > RNA editing factor (MEF14) (2); RNA processing > organelle machinery > RNA modification > C-to-U RNA editing > PPR-type RNA editing factor activities > RNA editing factor (MEF18) (1); RNA processing > organelle machinery > RNA modification > C-to-U RNA editing > PPR-type RNA editing factor activities > RNA editing factor (MEF21) (1); RNA processing > organelle machinery > RNA modification > C-to-U RNA editing > PPR-type RNA editing factor activities > RNA editing factor (DYW2) (4); RNA processing > organelle machinery > RNA modification > C-to-U RNA editing > PPR-type RNA editing factor activities > RNA editing factor (SLO2) (2); RNA processing > organelle machinery > RNA modification > C-to-U RNA editing > PPR-type RNA editing factor activities > RNA editing factor (POCO) (4); RNA processing > organelle machinery > RNA modification > C-to-U RNA editing > PPR-type RNA editing factor activities > RNA editing factor (MEF37) (1); RNA processing > organelle machinery > RNA modification > C-to-U RNA editing > PPR-type RNA editing factor activities > RNA editing factor (MEF29) (2); RNA processing > organelle machinery > RNA modification > C-to-U RNA editing > PPR-type RNA editing factor activities > RNA editing factor (REME1) (2); RNA processing > organelle machinery > RNA modification > C-to-U RNA editing > PPR-type RNA editing factor activities > RNA editing factor (REME2/PGL1) (1); RNA processing > organelle machinery > RNA modification > C-to-U RNA editing > PPR-type RNA editing factor activities > RNA editing factor (MEF35) (1); RNA processing > organelle machinery > RNA modification > C-to-U RNA editing > PPR-type RNA editing factor activities > RNA editing factor (OTP72) (2); RNA processing > organelle machinery > RNA modification > C-to-U RNA editing > PPR-type RNA editing factor activities > RNA editing factor (OTP71) (2); RNA processing > organelle machinery > RNA modification > C-to-U RNA editing > PPR-type RNA editing factor activities > RNA editing factor (OTP87) (2); RNA processing > organelle machinery > RNA modification > C-to-U RNA editing > PPR-type RNA editing factor activities > RNA editing factor (MEF32) (1); RNA processing > organelle machinery > RNA modification > C-to-U RNA editing > PPR-type RNA editing factor activities > RNA editing factor (MEF1) (1); RNA processing > organelle machinery > RNA modification > C-to-U RNA editing > PPR-type RNA editing factor activities > RNA editing factor (MEF25) (2); RNA processing > organelle machinery > RNA modification > C-to-U RNA editing > PPR-type RNA editing factor activities > RNA editing factor (SLG1) (2); RNA processing > organelle machinery > RNA modification > C-to-U RNA editing > PPR-type RNA editing factor activities > RNA editing factor (DYW7) (2); RNA processing > organelle machinery > RNA modification > C-to-U RNA editing > PPR-type RNA editing factor activities > RNA editing factor (DEK36) (2); RNA processing > organelle machinery > RNA modification > C-to-U RNA editing > PPR-type RNA editing factor activities > RNA editing factor (SEL1/PDM1) (2); RNA processing > organelle machinery > RNA modification > C-to-U RNA editing > PPR-type RNA editing factor activities > RNA editing factor (CLB19) (1); RNA processing > organelle machinery > RNA modification > C-to-U RNA editing > PPR-type RNA editing factor activities > RNA editing factor (ECB2/VAC1) (2); RNA processing > organelle machinery > RNA modification > C-to-U RNA editing > PPR-type RNA editing factor activities > RNA editing factor (AEF1) (1); RNA processing > organelle machinery > RNA modification > C-to-U RNA editing > PPR-type RNA editing factor activities > RNA editing factor (CRR21) (1); RNA processing > organelle machinery > RNA modification > C-to-U RNA editing > PPR-type RNA editing factor activities > RNA editing factor (CRR22) (2); RNA processing > organelle machinery > RNA modification > C-to-U RNA editing > PPR-type RNA editing factor activities > RNA editing factor (CRR28) (1); RNA processing > organelle machinery > RNA modification > C-to-U RNA editing > PPR-type RNA editing factor activities > RNA editing factor (ELI1) (1); RNA processing > organelle machinery > RNA modification > C-to-U RNA editing > PPR-type RNA editing factor activities > RNA editing factor (OTP81) (2); RNA processing > organelle machinery > RNA modification > C-to-U RNA editing > PPR-type RNA editing factor activities > RNA editing factor (MEF7) (2); RNA processing > organelle machinery > RNA modification > C-to-U RNA editing > PPR-type RNA editing factor activities > RNA editing factor (OTP85) (2); RNA processing > organelle machinery > RNA modification > C-to-U RNA editing > PPR-type RNA editing factor activities > RNA editing factor (OTP86) (1); RNA processing > organelle machinery > RNA modification > C-to-U RNA editing > PPR-type RNA editing factor activities > RNA editing factor (ECD1) (1); RNA processing > organelle machinery > RNA modification > C-to-U RNA editing > PPR-type RNA editing factor activities > RNA editing factor (OTP90) (1); RNA processing > organelle machinery > RNA modification > C-to-U RNA editing > PPR-type RNA editing factor activities > RNA editing factor (PPME) (2); RNA processing > organelle machinery > RNA modification > C-to-U RNA editing > PPR-type RNA editing factor activities > RNA editing factor (DOT4) (2); RNA processing > organelle machinery > RNA modification > C-to-U RNA editing > PPR-type RNA editing factor activities > RNA editing factor (MEF8-group) (2); RNA processing > organelle machinery > RNA modification > C-to-U RNA editing > PPR-type RNA editing factor activities > RNA editing factor (PDM2) (1); RNA processing > organelle machinery > RNA modification > C-to-U RNA editing > PPR-type RNA editing factor activities > RNA editing factor (CRR2) (1); RNA processing > organelle machinery > RNA modification > C-to-U RNA editing > PPR-type RNA editing factor activities > RNA editing factor (COD1) (2); RNA processing > organelle machinery > RNA modification > C-to-U RNA editing > PPR-type RNA editing factor activities > RNA editing factor (MEF9) (2); RNA processing > organelle machinery > RNA modification > C-to-U RNA editing > PPR-type RNA editing factor activities > RNA editing factor (MEF10) (1); RNA processing > organelle machinery > RNA modification > C-to-U RNA editing > PPR-type RNA editing factor activities > RNA editing factor (MEF11) (1)
